Organism: Commensalibacter melissae AMU001, genome GCF_003691365.1 (Alphaproteobacteria); 6 of 11 orthologous groups of one pathway present.

- ThiD, Hydroxymethylpyrimidine/phosphomethylpyrimidine kinase (COG0351; EC 2.7.1.49;EC 2.7.4.7): D9V35_RS05165 (WP_122123652.1, 266 aa)
  4-amino-5-hydroxymethyl-2-methylpyrimidine + ATP = 4-amino-2-methyl-5-(phosphooxymethyl)pyrimidine + ADP + H(+); 4-amino-2-methyl-5-(phosphooxymethyl)pyrimidine + ATP = 4-amino-2-methyl-5-(diphosphooxymethyl)pyrimidine + ADP
- ThiS, Sulfur carrier protein ThiS (COG2104): D9V35_RS02125 (WP_122124241.1, 65 aa)
- ThiE, Thiamine monophosphate synthase (COG0352; EC 2.5.1.3): D9V35_RS02135 (WP_122123125.1, 200 aa), D9V35_RS03445 (WP_122123380.1, 211 aa)
  (1) 2-[(2R,5Z)-2-carboxy-4-methylthiazol-5(2H)-ylidene]ethyl phosphate + 4-amino-2-methyl-5-(diphosphooxymethyl)pyrimidine + 2 H(+) = thiamine phosphate + CO2 + diphosphate. (2) 2-(2-carboxy-4-methylthiazol-5-yl)ethyl phosphate + 4-amino-2-methyl-5-(diphosphooxymethyl)pyrimidine + 2 H(+) = thiamine phosphate + CO2 + diphosphate. (3) 4-methyl-5-(2-phosphooxyethyl)-thiazole + 4-amino-2-methyl-5-(diphosphooxymethyl)pyrimidine + H(+) = thiamine phosphate + diphosphate
- ThiG, Thiazole synthase ThiGH, ThiG subunit (COG2022; EC 2.8.1.10): D9V35_RS02130 (WP_110439452.1, 254 aa)
  [ThiS sulfur-carrier protein]-C-terminal-Gly-aminoethanethioate + 2-iminoacetate + 1-deoxy-D-xylulose 5-phosphate = [ThiS sulfur-carrier protein]-C-terminal Gly-Gly + 2-[(2R,5Z)-2-carboxy-4-methylthiazol-5(2H)-ylidene]ethyl phosphate + 2 H2O + H(+)
- ThiL, Thiamine monophosphate kinase (COG0611; EC 2.7.4.16): D9V35_RS04530 (WP_122123552.1, 317 aa)
  thiamine phosphate + ATP = thiamine diphosphate + ADP
- ThiM, Hydroxyethylthiazole kinase (COG2145; EC 2.7.1.50): D9V35_RS00205 (WP_122122830.1, 273 aa)
  5-(2-hydroxyethyl)-4-methylthiazole + ATP = 4-methyl-5-(2-phosphooxyethyl)-thiazole + ADP + H(+)
Not found in this genome: ThiC (COG0422), ThiI (COG0301), ThiH (COG1060), ThiN (COG1564), ThiR (COG1992)

Pathway or system: Thiamine biosynthesis.
